Lipopolysaccharide biosynthesis in Flavobacterium pallidum

Class: Bacterial outer membrane biogenesis. Proteins placed by automatic annotation (unreviewed entries).

Member: 3-deoxy-8-phosphooctulonate synthase (EC 2.5.1.55). Genes: HYN49_12940 (A0A2S1SK35)
  D-arabinose 5-phosphate + phosphoenolpyruvate + H2O = 3-deoxy-alpha-D-manno-2-octulosonate-8-phosphate + phosphate [RHEA:14053]
